# Glycosaminoglycan biosynthesis - keratan sulfate - Cyprinodon tularosa (White Sands pupfish)
KEGG pathway ctul00533
Organism: Cyprinodon tularosa (White Sands pupfish) (Eukaryotes > Animals > Fishes > other Teleostei)
Derived from the reference map by orthology, which does not show that the pathway is active here.
Class: Metabolism > Glycan biosynthesis and metabolism

Keratan sulfate (KS) is a glycosaminoglycan with the basic disaccharide unit of N-acetyllactosamine, Gal(b1-4)GlcNAc(b1-3), with sulfate esters at C-6 of GlcNAc and Gal residues. There are two types of KS distinguished by the protein linkage: type I for N-linked via the N-glycan core structure and type II for O-linked via the O-glycan core 2 structure.

Genes:
- fut8b (119771562): alpha-(1,6)-fucosyltransferase [K00717; EC 2.4.1.68]
- 119772069: N-acetyllactosaminide beta-1,3-N-acetylglucosaminyltransferase 2 [K00741; EC 2.4.1.149]
- 119778427: N-acetyllactosaminide beta-1,3-N-acetylglucosaminyltransferase 2-like [K00741; EC 2.4.1.149]
- 119778428: N-acetyllactosaminide beta-1,3-N-acetylglucosaminyltransferase 2 [K00741; EC 2.4.1.149]
- b3gnt2a (119778665): N-acetyllactosaminide beta-1,3-N-acetylglucosaminyltransferase 2a isoform X1 [K00741; EC 2.4.1.149]
- b3gnt2b (119798099): N-acetyllactosaminide beta-1,3-N-acetylglucosaminyltransferase 2 [K00741; EC 2.4.1.149]
- 119785226: CMP-N-acetylneuraminate-beta-galactosamide- alpha-2,3-sialyltransferase 1-like [K00780; EC 2.4.3.2, 2.4.3.4]
- st3gal3b (119773125): ST3 beta-galactoside alpha-2,3-sialyltransferase 3b isoform X1 [K00781; EC 2.4.3.6]
- chst1 (119796331): carbohydrate sulfotransferase 1 [K01022; EC 2.8.2.21]
- si:ch73-62b13.1 (119796847): carbohydrate sulfotransferase 1 isoform X1 [K01022; EC 2.8.2.21]
- st3gal2 (119776354): CMP-N-acetylneuraminate-beta-galactosamide- alpha-2,3-sialyltransferase 2 [K03368; EC 2.4.3.2, 2.4.3.4]
- 119785990: carbohydrate 6-sulfotransferase 2 [K04745; EC 2.8.2.-]
- b4galt1l (119784548): beta-1,4-galactosyltransferase 1 [K07966; EC 2.4.1.22, 2.4.1.90, 2.4.1.38, 2.4.1.-]
- 119784620: beta-1,4-galactosyltransferase 1-like isoform X1 [K07966; EC 2.4.1.22, 2.4.1.90, 2.4.1.38, 2.4.1.-]
- 119787615: beta-1,4-galactosyltransferase 1-like [K07966; EC 2.4.1.22, 2.4.1.90, 2.4.1.38, 2.4.1.-]
- 119776087: beta-1,4-galactosyltransferase 2-like [K07967; EC 2.4.1.22, 2.4.1.90, 2.4.1.38, 2.4.1.-]
- 119781275: beta-1,4-galactosyltransferase 2-like [K07967; EC 2.4.1.22, 2.4.1.90, 2.4.1.38, 2.4.1.-]
- 119787995: beta-1,4-galactosyltransferase 1-like [K07967; EC 2.4.1.22, 2.4.1.90, 2.4.1.38, 2.4.1.-]
- b4galt3 (119784322): beta-1,4-galactosyltransferase 3 [K07968; EC 2.4.1.90, 2.4.1.38, 2.4.1.-]
- si:dkey-199f5.8 (119798287): beta-1,4-galactosyltransferase 3 isoform X1 [K07968; EC 2.4.1.90, 2.4.1.38, 2.4.1.-]
- b4galt4 (119778358): beta-1,4-galactosyltransferase 4 [K07969; EC 2.4.1.90, 2.4.1.275, 2.4.1.-]
- b3gnt7l (119771513): beta-1,3-N-acetylglucosaminyltransferase 7 [K09664; EC 2.4.1.-]
- b3gnt7 (119787593): beta-1,3-N-acetylglucosaminyltransferase 7 [K09664; EC 2.4.1.-]
- 119784705: carbohydrate sulfotransferase 5-like [K09671; EC 2.8.2.-]
- 119784716: LOW QUALITY PROTEIN: carbohydrate sulfotransferase 5-like [K09671; EC 2.8.2.-]
